A KEGG organism pathway
Organism: Cervus canadensis (wapiti) (Eukaryotes > Animals > Mammals > Artiodactyla)
The steps and any description are KEGG's general ones. This genome's genes are matched to them by orthology.

Interactions and regulation (reference wiring, genes placed by orthology)
Key: -> activation, -| inhibition, => induced expression, =| repressed expression, --- binding, -+- dissociation, ..> indirect effect, -/- lost interaction, ... state change.
beta-D-Fructose 2,6-bisphosphate -> PFKM/PFKL/PFKP
beta-D-Fructose 2,6-bisphosphate -| FBP1/FBP2
HNF4A => G6PC3/G6PC1/G6PC2; PCK2/PCK1
LEP -> LEPR
MAP3K7 -> PRKAA2 group (PRKAA2, PRKAA1, PRKAB1, PRKAB2, PRKAG3, PRKAG1, PRKAG2) (phosphorylation)
PRKAA2 group -| ELAVL1
PRKAA2 group -> PFKFB1 group (PFKFB1, PFKFB2, PFKFB3, PFKFB4); PPARGC1A; MLYCD; the complex of TSC1 + TSC2 (phosphorylation)
PRKAA2 group -| CRTC2; GYS1/GYS2; LIPE; HMGCR; 122422201 [ACACB]; ACACA; MTOR/RPTOR/AKT1S1; TBC1D1; CFTR (phosphorylation)
PRKAA2 group -> 122438252 [CD36]/122438253 [CD36]/122438254 [CD36] (indirect effect)
PRKAA2 group -| SREBF1 (indirect effect)
CRTC2 => PCK2/PCK1; PPARGC1A
ELAVL1 -> CCND1; CCNA2/CCNA1
PPARGC1A ... PPARGC1A
PPARGC1A => SLC2A4
TBC1D1 -| RAB2A group (RAB2A, RAB8A, RAB10, RAB11B, RAB14)
RAB2A group -> SLC2A4
SREBF1 => FASN; ACACA; SCD5/SCD
the complex of TSC1 + TSC2 -| RHEB
RHEB -> MTOR/RPTOR/AKT1S1
MTOR/RPTOR/AKT1S1 -> RPS6KB2/RPS6KB1; PPARG
MTOR/RPTOR/AKT1S1 -| EIF4EBP1; ULK1
CREB1 group (CREB1, CREB3L4, CREB3L2, CREB3L3, CREB3L1, CREB3, CREB5) --- CRTC2
ADIPOQ -> ADIPOR2/ADIPOR1
ADIPOR2/ADIPOR1 -> Calcium cation (indirect effect)
Calcium cation -> CAMKK2
CAMKK2 -> PRKAA2 group (phosphorylation)
ADRA1A -> PRKAA2 group (indirect effect)
the complex of STRADA/STRADB + CAB39/CAB39L -> PRKAA2 group (phosphorylation)
NAD+ -> SIRT1
FOXO1/FOXO3 ... FOXO1/FOXO3
CIDEA -| PRKAA2 group
Malonyl-CoA -| CPT1A/CPT1B/CPT1C
IGF1 -> IGF1R
IGF1R -> IRS1 group (IRS1, IRS2, IRS4, 122432714 [IRS3])
IRS1 group -> PIK3CA group (PIK3CA, PIK3CD, PIK3R3, PIK3R2, PIK3R1, 122445271 [PIK3CA_B_D])
PIK3CA group -> Phosphatidylinositol-3,4,5-trisphosphate
Phosphatidylinositol-3,4,5-trisphosphate -> PDPK1
PDPK1 -> AKT2/AKT3/AKT1 (phosphorylation)
AKT2/AKT3/AKT1 -| the complex of TSC1 + TSC2
INS -> INSR
INSR -> IRS1 group

Genes
HMGCR (122442980): 3-hydroxy-3-methylglutaryl-Coenzyme A reductase isoform X1 [K00021; EC 1.1.1.34]
SCD5 (122428080): stearoyl-CoA desaturase 5 [K00507; EC 1.14.19.1]
SCD (122446040): stearoyl-CoA desaturase [K00507; EC 1.14.19.1]
FASN (122438739): fatty acid synthase [K00665; EC 2.3.1.85]
GYS1 (122421031): glycogen [starch] synthase, muscle isoform X1 [K00693; EC 2.4.1.11]
GYS2 (122423919): glycogen [starch] synthase, liver isoform X1 [K00693; EC 2.4.1.11]
PFKM (122427814): ATP-dependent 6-phosphofructokinase, muscle type isoform X1 [K00850; EC 2.7.1.11]
PFKL (122445406): ATP-dependent 6-phosphofructokinase, liver type [K00850; EC 2.7.1.11]
PFKP (122447904): ATP-dependent 6-phosphofructokinase [K00850; EC 2.7.1.11]
PIK3CA (122444906): phosphatidylinositol 4,5-bisphosphate 3-kinase catalytic subunit alpha isoform [K00922; EC 2.7.1.153]
122445271: phosphatidylinositol 4 [K00922; EC 2.7.1.153]
PIK3CD (122451688): phosphatidylinositol 4,5-bisphosphate 3-kinase catalytic subunit delta isoform isoform X1 [K00922; EC 2.7.1.153]
G6PC3 (122440738): glucose-6-phosphatase 3 isoform X1 [K01084; EC 3.1.3.9]
G6PC1 (122441335): glucose-6-phosphatase catalytic subunit 1 isoform X1 [K01084; EC 3.1.3.9]
G6PC2 (122453709): glucose-6-phosphatase 2 isoform X1 [K01084; EC 3.1.3.9]
PFKFB3 (122447940): 6-phosphofructo-2-kinase/fructose-2,6-bisphosphatase 3 isoform X1 [K01103; EC 2.7.1.105, 3.1.3.46]
MLYCD (122420941): malonyl-CoA decarboxylase, mitochondrial [K01578; EC 4.1.1.9]
PCK2 (122443177): phosphoenolpyruvate carboxykinase [GTP], mitochondrial [K01596; EC 4.1.1.32]
PCK1 (122448662): phosphoenolpyruvate carboxykinase, cytosolic [GTP] [K01596; EC 4.1.1.32]
122422201: acetyl-CoA carboxylase 2 isoform X1 [K01946; EC 6.4.1.2, 6.3.4.14, 2.1.3.15]
PIK3R3 (122437038): phosphatidylinositol 3-kinase regulatory subunit gamma isoform X1 [K02649]
PIK3R2 (122440740): LOW QUALITY PROTEIN: phosphatidylinositol 3-kinase regulatory subunit beta [K02649]
PIK3R1 (122454626): phosphatidylinositol 3-kinase regulatory subunit alpha isoform X1 [K02649]
EEF2 (122440227): elongation factor 2 [K03234]
PPP2R1A (122420615): serine/threonine-protein phosphatase 2A 65 kDa regulatory subunit A alpha isoform isoform X1 [K03456]
122435910: serine/threonine-protein phosphatase 2A 65 kDa regulatory subunit A alpha isoform-like [K03456]
PPP2R1B (122450320): serine/threonine-protein phosphatase 2A 65 kDa regulatory subunit A beta isoform isoform X1 [K03456]
FBP1 (122431986): fructose-1,6-bisphosphatase 1 [K03841; EC 3.1.3.11]
FBP2 (122431999): fructose-1,6-bisphosphatase isozyme 2 [K03841; EC 3.1.3.11]
ADRA1A (122431856): alpha-1A adrenergic receptor isoform X1 [K04135]
PPP2R2C (122428377): protein phosphatase 2, regulatory subunit B, gamma isoform X1 [K04354]
122429249: serine/threonine-protein phosphatase 2A 55 kDa regulatory subunit B alpha isoform-like [K04354]
PPP2R2A (122431987): serine/threonine-protein phosphatase 2A 55 kDa regulatory subunit B alpha isoform isoform X1 [K04354]
PPP2R2B (122439750): serine/threonine-protein phosphatase 2A 55 kDa regulatory subunit B beta isoform isoform X1 [K04354]
PPP2CB (122432467): serine/threonine-protein phosphatase 2A catalytic subunit beta isoform isoform X1 [K04382; EC 3.1.3.16]
PPP2CA (122439917): serine/threonine-protein phosphatase 2A catalytic subunit alpha isoform [K04382; EC 3.1.3.16]
MAP3K7 (122422588): mitogen-activated protein kinase kinase kinase 7 isoform X1 [K04427; EC 2.7.11.25]
AKT2 (122420500): RAC-beta serine/threonine-protein kinase [K04456; EC 2.7.11.1]
AKT3 (122452448): RAC-gamma serine/threonine-protein kinase isoform X1 [K04456; EC 2.7.11.1]
AKT1 (122455107): RAC-alpha serine/threonine-protein kinase [K04456; EC 2.7.11.1]
CCND1 (122430666): G1/S-specific cyclin-D1 isoform X1 [K04503]
INS (122430981): insulin [K04526]
INSR (122440366): insulin receptor isoform X1 [K04527; EC 2.7.10.1]
RPS6KB2 (122430962): ribosomal protein S6 kinase beta-2 isoform X1 [K04688; EC 2.7.11.1]
RPS6KB1 (122450141): ribosomal protein S6 kinase beta-1 isoform X1 [K04688; EC 2.7.11.1]
CFTR (122438337): cystic fibrosis transmembrane conductance regulator isoform X1 [K05031; EC 5.6.1.6]
LEPR (122436864): leptin receptor [K05062]
IGF1R (122454848): insulin-like growth factor 1 receptor isoform X1 [K05087; EC 2.7.10.1]
LEP (122438607): leptin isoform X1 [K05424]
IGF1 (122423293): insulin-like growth factor I isoform X1 [K05459]
CREB1 (122426833): cyclic AMP-responsive element-binding protein 1 isoform X1 [K05870]
122438252: platelet glycoprotein 4 [K06259]
122438253: platelet glycoprotein 4-like [K06259]
122438254: LOW QUALITY PROTEIN: platelet glycoprotein 4-like [K06259]
PDPK1 (122432732): 3-phosphoinositide-dependent protein kinase 1 [K06276; EC 2.7.11.1]
CCNA2 (122422114): cyclin-A2 [K06627]
CCNA1 (122447376): cyclin-A1 [K06627]
IRS2 (122447361): insulin receptor substrate 2 [K07187]
LIPE (122420167): hormone-sensitive lipase isoform X1 [K07188; EC 3.1.1.79]
SLC2A4 (122446129): solute carrier family 2, facilitated glucose transporter member 4 [K07191]
SREBF1 (122443889): sterol regulatory element-binding transcription factor 1 [K07197]
PRKAA2 (122436917): 5'-AMP-activated protein kinase catalytic subunit alpha-2 isoform X1 [K07198; EC 2.7.11.31]
PRKAA1 (122454166): 5'-AMP-activated protein kinase catalytic subunit alpha-1 isoform X1 [K07198; EC 2.7.11.31]
PRKAB1 (122423371): 5'-AMP-activated protein kinase subunit beta-1 [K07199]
PRKAB2 (122435126): 5'-AMP-activated protein kinase subunit beta-2 isoform X1 [K07199]
PRKAG3 (122426666): 5'-AMP-activated protein kinase subunit gamma-3 isoform X1 [K07200]
PRKAG1 (122427653): 5'-AMP-activated protein kinase subunit gamma-1 [K07200]
PRKAG2 (122438890): 5'-AMP-activated protein kinase subunit gamma-2 isoform X1 [K07200]
FOXO1 (122447047): forkhead box protein O1 isoform X1 [K07201]
PPARGC1A (122422098): peroxisome proliferator-activated receptor gamma coactivator 1-alpha isoform X1 [K07202]
MTOR (122452383): serine/threonine-protein kinase mTOR [K07203; EC 2.7.11.1]
RPTOR (122438212): regulatory-associated protein of mTOR isoform X1 [K07204]
EIF4EBP1 (122432485): eukaryotic translation initiation factor 4E-binding protein 1 [K07205]
TSC1 (122442300): hamartin isoform X1 [K07206]
TSC2 (122433316): tuberin isoform X1 [K07207]
RHEB (122438889): GTP-binding protein Rheb [K07208]
HNF4A (122448544): hepatocyte nuclear factor 4-alpha [K07292]
ADIPOQ (122444812): adiponectin isoform X1 [K07296]
ADIPOR2 (122423388): adiponectin receptor protein 2 isoform X1 [K07297]
ADIPOR1 (122451978): adiponectin receptor protein 1 [K07297]
CAMKK2 (122423763): calcium/calmodulin-dependent protein kinase kinase 2 isoform X1 [K07359; EC 2.7.11.17]
RAB2A (122450848): Ras-related protein Rab-2A [K07877]
RAB14 (122431649): Ras-related protein Rab-14 [K07881]
RAB8A (122440668): Ras-related protein Rab-8A [K07901]
RAB10 (122441980): Ras-related protein Rab-10 [K07903]
RAB11B (122440330): Ras-related protein Rab-11B [K07905]
STRADA (122439719): STE20-related kinase adapter protein alpha isoform X1 [K08271]
CAB39 (122426100): calcium-binding protein 39 [K08272]
CAB39L (122447614): calcium-binding protein 39-like [K08272]
PPARG (122424564): peroxisome proliferator-activated receptor gamma isoform X1 [K08530]
CPT1A (122431000): carnitine O-palmitoyltransferase 1, liver isoform [K08765; EC 2.3.1.21]
CREB5 (122438446): cyclic AMP-responsive element-binding protein 5 isoform X1 [K09047]
CREB3L4 (122433265): cyclic AMP-responsive element-binding protein 3-like protein 4 isoform X1 [K09048]
CREB3L2 (122438693): cyclic AMP-responsive element-binding protein 3-like protein 2 [K09048]
CREB3L3 (122440234): cyclic AMP-responsive element-binding protein 3-like protein 3 isoform X1 [K09048]
CREB3L1 (122449620): cyclic AMP-responsive element-binding protein 3-like protein 1 [K09048]
CREB3 (122452823): cyclic AMP-responsive element-binding protein 3 isoform X1 [K09048]
FOXO3 (122422901): forkhead box protein O3 isoform X1 [K09408]
ACACA (122449757): acetyl-CoA carboxylase 1 isoform X1 [K11262; EC 6.4.1.2, 6.3.4.14, 2.1.3.15]
SIRT1 (122446493): NAD-dependent protein deacetylase sirtuin-1 isoform X1 [K11411; EC 2.3.1.286]
122434723: serine/threonine-protein phosphatase 2A regulatory subunit B'' subunit beta-like [K11583]
PPP2R3A (122445154): serine/threonine-protein phosphatase 2A regulatory subunit B'' subunit alpha [K11583]
122454175: LOW QUALITY PROTEIN: serine/threonine-protein phosphatase 2A regulatory subunit B'' subunit beta-like [K11583]
PPP2R3C (122455113): serine/threonine-protein phosphatase 2A regulatory subunit B'' subunit gamma isoform X1 [K11583]
PPP2R5D (122429142): serine/threonine-protein phosphatase 2A 56 kDa regulatory subunit delta isoform [K11584]
PPP2R5B (122431123): serine/threonine-protein phosphatase 2A 56 kDa regulatory subunit beta isoform [K11584]
PPP2R5E (122443734): serine/threonine-protein phosphatase 2A 56 kDa regulatory subunit epsilon isoform isoform X1 [K11584]
PPP2R5A (122452515): serine/threonine-protein phosphatase 2A 56 kDa regulatory subunit alpha isoform isoform X1 [K11584]
PPP2R5C (122454737): serine/threonine-protein phosphatase 2A 56 kDa regulatory subunit gamma isoform isoform X1 [K11584]
ELAVL1 (122440341): ELAV-like protein 1 [K13088]
IRS1 (122426865): insulin receptor substrate 1 [K16172]
AKT1S1 (122420257): proline-rich AKT1 substrate 1 isoform X1 [K16184]
CRTC2 (122433317): CREB-regulated transcription coactivator 2 isoform X1 [K16333]
122432714: insulin receptor substrate 1-like isoform X1 [K17445]
IRS4 (122435154): insulin receptor substrate 4 [K17446]
STRADB (122426161): STE20-related kinase adapter protein beta [K17532]
TBC1D1 (122421984): TBC1 domain family member 1 [K18341]
PFKFB1 (122434335): 6-phosphofructo-2-kinase/fructose-2,6-bisphosphatase 1 isoform X1 [K19028; EC 2.7.1.105, 3.1.3.46]
PFKFB2 (122451869): 6-phosphofructo-2-kinase/fructose-2,6-bisphosphatase 2 isoform X1 [K19029; EC 2.7.1.105, 3.1.3.46]
PFKFB4 (122424941): 6-phosphofructo-2-kinase/fructose-2,6-bisphosphatase 4 [K19030; EC 2.7.1.105, 3.1.3.46]
CPT1B (122423458): carnitine O-palmitoyltransferase 1, muscle isoform [K19523; EC 2.3.1.21]
CPT1C (122421151): carnitine O-palmitoyltransferase 1, brain isoform isoform X1 [K19524; EC 2.3.1.21]
ULK1 (122454327): serine/threonine-protein kinase ULK1 [K21357; EC 2.7.11.1]
CIDEA (122425770): cell death activator CIDE-A [K25893]

Name of this pathway: AMPK signaling pathway - Cervus canadensis (wapiti)
KEGG pathway ccad04152
Class: Environmental Information Processing > Signal transduction

AMP-activated protein kinase (AMPK) is a serine threonine kinase that is highly conserved through evolution. AMPK system acts as a sensor of cellular energy status. It is activated by increases in the cellular AMP:ATP ratio caused by metabolic stresses that either interfere with ATP production (eg, deprivation for glucose or oxygen) or that accelerate ATP consumption (eg, muscle contraction). Several upstream kinases, including liver kinase B1 (LKB1), calcium/calmodulin kinase kinase-beta (CaMKK beta), and TGF-beta-activated kinase-1 (TAK-1), can activate AMPK by phosphorylating a threonine residue on its catalytic alpha-subunit. Once activated, AMPK leads to a concomitant inhibition of energy-consuming biosynthetic pathways, such as protein, fatty acid and glycogen synthesis, and activation of ATP-producing catabolic pathways, such as fatty acid oxidation and glycolysis.
